# RNA biosynthesis > RNA polymerase II-dependent transcription > transcription termination > R-loop removal

Organism: Punica granatum
Source: MapMan bin assignment (PLAZA 5.0)

RNA biosynthesis > RNA polymerase II-dependent transcription > transcription termination > R-loop removal > R-loop reader protein (ALBA1/2) (4):
PGR004G0972, PGR102G3015, PGR142G1677, PGR102G3033

RNA biosynthesis > RNA polymerase II-dependent transcription > transcription termination > R-loop removal > ribonuclease (RNH1) (2):
- PGR083G2406
- PGR119G1314

RNA biosynthesis > RNA polymerase II-dependent transcription > transcription termination > R-loop removal > type-1A topoisomerase (TOP3b) (1):
- PGR142G0868

RNA biosynthesis > RNA polymerase II-dependent transcription > transcription termination > R-loop removal > plastidial DNA:RNA hybrid helicase (RHON1) (1):
- PGR031G1666

Identifier: 15.3.6.2
Parent bin: RNA biosynthesis > RNA polymerase II-dependent transcription > transcription termination
Child terms with annotated genes: RNA biosynthesis > RNA polymerase II-dependent transcription > transcription termination > R-loop removal > R-loop reader protein (ALBA1/2) (4); RNA biosynthesis > RNA polymerase II-dependent transcription > transcription termination > R-loop removal > ribonuclease (RNH1) (2); RNA biosynthesis > RNA polymerase II-dependent transcription > transcription termination > R-loop removal > type-1A topoisomerase (TOP3b) (1); RNA biosynthesis > RNA polymerase II-dependent transcription > transcription termination > R-loop removal > plastidial DNA:RNA hybrid helicase (RHON1) (1)
